octanoyl-[acyl-carrier protein] biosynthesis (mitochondria, yeast) in Schizocladia ischiensis
Subsystem of phaeogem Schizocladia ischiensis, a genome-scale metabolic model of Schizocladia ischiensis. It holds 12 reactions and 25 genes.

1. Acyl-[acyl-carrier-protein]:malonyl-[acyl-carrier-protein] (3-OXOACYL-ACP-SYNTH-BASE-RXN)
   an acetyl-[acp] + a malonyl-[acp] + H+ => a soluble [acyl-carrier protein] + an acetoacetyl-[acp] + CO2  (cytosol)
   Genes: (S_ischiensis_contig3_8995_1) or (S_ischiensis_contig38_11432_1) or (S_ischiensis_contig3_9288_1) or (S_ischiensis_contig37_11295_1) or (S_ischiensis_contig12_2703_1 and S_ischiensis_contig12_2704_1 and S_ischiensis_contig12_2705_1) or (S_ischiensis_contig38_11431_1) or (S_ischiensis_contig79_19195_1) or (S_ischiensis_contig5_14427_1) or (S_ischiensis_contig12_2705_1) or (S_ischiensis_contig38_11432_1 and S_ischiensis_contig3_8995_1)

2. acetoacetyl-[acyl-carrier protein] reductase (RXN-9514)
   an acetoacetyl-[acp] + NADPH + H+ => a (3R)-3-hydroxybutanoyl-[acp] + NADP+  (cytosol)
   Genes: (S_ischiensis_contig2_5207_1) or (S_ischiensis_contig42_12827_1) or (S_ischiensis_contig21_6410_1) or (S_ischiensis_contig22_6754_1) or (S_ischiensis_contig36_11049_1) or (S_ischiensis_contig36_11048_1 and S_ischiensis_contig36_11049_1) or (S_ischiensis_contig36_11048_1) or (S_ischiensis_contig59_16078_1) or (S_ischiensis_contig1_294_1) or (S_ischiensis_contig10_1648_1 and S_ischiensis_contig42_12827_1) or (S_ischiensis_contig44_13166_1) or (S_ischiensis_contig37_11298_1) or (S_ischiensis_contig15_3821_1)

3. (3R)-3-hydroxybutanoyl-[acyl-carrier-protein] hydratase (4.2.1.58-RXN)
   a (3R)-3-hydroxybutanoyl-[acp] => H2O + a (2E)-but-2-enoyl-[acp]  (cytosol)
   Genes: S_ischiensis_contig25_7880_1

4. crotonyl-[acyl-carrier protein] reductase (NADP) (RXN-9515)
   a (2E)-but-2-enoyl-[acp] + NADPH + H+ => a butanoyl-[acp] + NADP+  (cytosol)
   Genes: (S_ischiensis_contig17_4539_1) or (S_ischiensis_contig3_9050_1)

5. 3-oxo-hexanoyl-[acyl-carrier protein] synthase (RXN-9516)
   a butanoyl-[acp] + a malonyl-[acp] + H+ => CO2 + a soluble [acyl-carrier protein] + a 3-oxohexanoyl-[acp]  (cytosol)
   Genes: (S_ischiensis_contig12_2705_1) or (S_ischiensis_contig37_11295_1) or (S_ischiensis_contig38_11432_1) or (S_ischiensis_contig38_11431_1) or (S_ischiensis_contig5_14427_1) or (S_ischiensis_contig3_9288_1) or (S_ischiensis_contig3_8995_1) or (S_ischiensis_contig38_11432_1 and S_ischiensis_contig3_8995_1) or (S_ischiensis_contig12_2703_1 and S_ischiensis_contig12_2704_1 and S_ischiensis_contig12_2705_1) or (S_ischiensis_contig79_19195_1)

6. 3-hydroxyhexanoyl-[acyl-carrier protein] reductase (RXN-9518)
   a 3-oxohexanoyl-[acp] + NADPH + H+ => a (3R)-3-hydroxyhexanoyl-[acp] + NADP+  (cytosol)
   Genes: (S_ischiensis_contig22_6754_1) or (S_ischiensis_contig2_5207_1) or (S_ischiensis_contig42_12827_1) or (S_ischiensis_contig21_6410_1) or (S_ischiensis_contig36_11048_1) or (S_ischiensis_contig36_11049_1) or (S_ischiensis_contig36_11048_1 and S_ischiensis_contig36_11049_1) or (S_ischiensis_contig59_16078_1) or (S_ischiensis_contig1_294_1) or (S_ischiensis_contig10_1648_1 and S_ischiensis_contig42_12827_1) or (S_ischiensis_contig44_13166_1) or (S_ischiensis_contig37_11298_1) or (S_ischiensis_contig15_3821_1)

7. (3R)-3-Hydroxybutanoyl-[acyl-carrier-protein] hydro-lyase (RXN-9520)
   a (3R)-3-hydroxyhexanoyl-[acp] => a (2E)-hex-2-enoyl-[acp] + H2O  (cytosol)
   Genes: S_ischiensis_contig25_7880_1

8. trans hex-2-enoyl-[acp] reductase (RXN-9521)
   a (2E)-hex-2-enoyl-[acp] + NADPH + H+ => a hexanoyl-[acp] + NADP+  (cytosol)
   Genes: (S_ischiensis_contig17_4539_1) or (S_ischiensis_contig3_9050_1)

9. 3-oxo-octanoyl-[acyl-carrier protein] synthase (RXN-9523)
   a hexanoyl-[acp] + a malonyl-[acp] + H+ => a 3-oxooctanoyl-[acp] + CO2 + a soluble [acyl-carrier protein]  (cytosol)
   Genes: (S_ischiensis_contig38_11432_1) or (S_ischiensis_contig3_9288_1) or (S_ischiensis_contig38_11432_1 and S_ischiensis_contig3_8995_1) or (S_ischiensis_contig37_11295_1) or (S_ischiensis_contig12_2703_1 and S_ischiensis_contig12_2704_1 and S_ischiensis_contig12_2705_1) or (S_ischiensis_contig38_11431_1) or (S_ischiensis_contig79_19195_1) or (S_ischiensis_contig5_14427_1) or (S_ischiensis_contig3_8995_1) or (S_ischiensis_contig12_2705_1)

10. 3-oxo-octanoyl-[acyl-carrier protein] reductase (RXN-9524)
   a 3-oxooctanoyl-[acp] + NADPH + H+ => a (3R)-3-hydroxyoctanoyl-[acp] + NADP+  (cytosol)
   Genes: (S_ischiensis_contig21_6410_1) or (S_ischiensis_contig22_6754_1) or (S_ischiensis_contig2_5207_1) or (S_ischiensis_contig36_11048_1) or (S_ischiensis_contig42_12827_1) or (S_ischiensis_contig1_294_1) or (S_ischiensis_contig36_11049_1) or (S_ischiensis_contig10_1648_1 and S_ischiensis_contig42_12827_1) or (S_ischiensis_contig44_13166_1) or (S_ischiensis_contig37_11298_1) or (S_ischiensis_contig15_3821_1) or (S_ischiensis_contig36_11048_1 and S_ischiensis_contig36_11049_1) or (S_ischiensis_contig59_16078_1)

11. (3R)-3-hydroxyoctanoyl-[acyl-carrier protein] hydro-lyase (oct-2-enoyl-[acyl-carrier protein]-forming) (4.2.1.59-RXN)
   a (3R)-3-hydroxyoctanoyl-[acp] => a (2E)-oct-2-enoyl-[acp] + H2O  (cytosol)
   Genes: S_ischiensis_contig25_7880_1

12. trans oct-2-enoyl-[acyl-carrier protein] reductase (RXN-9526)
   a (2E)-oct-2-enoyl-[acp] + NADPH + H+ => an octanoyl-[acp] + NADP+  (cytosol)
   Genes: (S_ischiensis_contig17_4539_1) or (S_ischiensis_contig3_9050_1)

Genes: S_ischiensis_contig3_8995_1, S_ischiensis_contig38_11432_1, S_ischiensis_contig3_9288_1, S_ischiensis_contig37_11295_1, S_ischiensis_contig12_2703_1, S_ischiensis_contig12_2704_1, S_ischiensis_contig12_2705_1, S_ischiensis_contig38_11431_1, S_ischiensis_contig79_19195_1, S_ischiensis_contig5_14427_1, S_ischiensis_contig25_7880_1, S_ischiensis_contig2_5207_1, S_ischiensis_contig42_12827_1, S_ischiensis_contig21_6410_1, S_ischiensis_contig22_6754_1, S_ischiensis_contig36_11049_1, S_ischiensis_contig36_11048_1, S_ischiensis_contig59_16078_1, S_ischiensis_contig1_294_1, S_ischiensis_contig10_1648_1, S_ischiensis_contig44_13166_1, S_ischiensis_contig37_11298_1, S_ischiensis_contig15_3821_1, S_ischiensis_contig17_4539_1, S_ischiensis_contig3_9050_1